Organism: Oryza brachyantha
Source: MapMan bin assignment (PLAZA 5.0)

Genes assigned to this bin (1):
- LOC102720993 (ribosome production factor 1)

MapMan bin: Protein biosynthesis > ribosome biogenesis > large ribosomal subunit (LSU) > LSU processome > pre-60S ribosomal subunit nuclear assembly > assembly factor (RPF1)
Identifier: 17.1.2.2.1.4
Parent bin: Protein biosynthesis > ribosome biogenesis > large ribosomal subunit (LSU) > LSU processome > pre-60S ribosomal subunit nuclear assembly
